Organism: Cellulosimicrobium cellulans PSBB019, genome GCF_002162335.1 (Actinomycetota); 2 of 24 orthologous groups of one pathway present.

- CysG, Uroporphyrinogen-III C-methyltransferase (COG0007; EC 2.1.1.107): CBR64_RS09855 (WP_087470765.1, 460 aa), CBR64_RS13995 (WP_087471373.1, 465 aa)
- SirB, Sirohydrochlorin ferrochelatase (COG2138; EC 4.99.1.3): CBR64_RS09865 (WP_087470766.1, 293 aa)
Not found in this genome: CobF (COG2243), CobJ (COG1010), CobM (COG2875), CobK (COG2099), CobL (COG2241), CobL (COG2242), CobH (COG2082), CobB (COG1797), CobN (COG1429), CobT2 (COG4547), BtuR (COG2109), PduO (COG2096), CobQ (COG1492), CbiB (COG1270), CobY (COG2266), CobU (COG2087), CobS (COG0368), CbiK (COG4822), CbiG (COG2073), CbiD (COG1903), CobT (COG2038), CbiZ (COG1865)

Pathway or system: Cobalamine/B12 biosynthesis.
